A KEGG organism pathway
Organism: Mycolicibacterium vaccae (Prokaryotes > Bacteria > Actinomycetota > Mycolicibacterium)
The steps and any description are KEGG's general ones. This genome's genes are matched to them by orthology.

Reactions
* 2-Fluorobenzoate => 2-Fluorocyclohexadiene-cis,cis-1,2-diol-1-carboxylate. 2-Fluorobenzoate + NADH + H+ + Oxygen <=> 2-Fluorocyclohexadiene-cis,cis-1,2-diol-1-carboxylate + NAD+ (R08100, EC 1.14.12.10). Catalysed by benzoate/toluate 1,2-dioxygenase subunit alpha: MYVA_5335; benzoate/toluate 1,2-dioxygenase subunit beta: MYVA_5336; benzoate/toluate 1,2-dioxygenase reductase component: MYVA_5337.
* 2-Fluorobenzoate => 6-Fluorocyclohexadiene-cis,cis-1,2-diol-1-carboxylate. 2-Fluorobenzoate + NADH + H+ + Oxygen <=> 6-Fluorocyclohexadiene-cis,cis-1,2-diol-1-carboxylate + NAD+ (R08101, EC 1.14.12.10). Catalysed by benzoate/toluate 1,2-dioxygenase subunit alpha: MYVA_5335; benzoate/toluate 1,2-dioxygenase subunit beta: MYVA_5336; benzoate/toluate 1,2-dioxygenase reductase component: MYVA_5337.
* 3-Fluorocatechol => 2-Fluoro-cis,cis-muconate. 3-Fluorocatechol + Oxygen <=> 2-Fluoro-cis,cis-muconate (R08114, EC 1.13.11.1). Catalysed by catechol 1,2-dioxygenase: MYVA_5332.
* 5-Fluoromuconolactone => 2-Maleylacetate. 5-Fluoromuconolactone + H2O <=> 2-Maleylacetate + Hydrofluoric acid (R08120, EC 3.1.1.45). Catalysed by carboxymethylenebutenolidase: MYVA_2256, MYVA_3039.
* 4-Fluorocatechol => 3-Fluoro-cis,cis-muconate. 4-Fluorocatechol + Oxygen <=> 3-Fluoro-cis,cis-muconate (R08115, EC 1.13.11.1). Catalysed by catechol 1,2-dioxygenase: MYVA_5332.
* 4-Fluoromuconolactone => 2-Maleylacetate. 4-Fluoromuconolactone + H2O <=> 2-Maleylacetate + Hydrofluoric acid (R08121, EC 3.1.1.45). Catalysed by carboxymethylenebutenolidase: MYVA_2256, MYVA_3039.
* 3-Fluorobenzoate => 3-Fluorocyclohexadiene-cis,cis-1,2-diol-1-carboxylate. 3-Fluorobenzoate + NADH + Oxygen + H+ <=> 3-Fluorocyclohexadiene-cis,cis-1,2-diol-1-carboxylate + NAD+ (R08108, EC 1.14.12.10). Catalysed by benzoate/toluate 1,2-dioxygenase subunit alpha: MYVA_5335; benzoate/toluate 1,2-dioxygenase subunit beta: MYVA_5336; benzoate/toluate 1,2-dioxygenase reductase component: MYVA_5337.
* 3-Fluorobenzoate => 5-Fluorocyclohexadiene-cis,cis-1,2-diol-1-carboxylate. 3-Fluorobenzoate + NADH + H+ + Oxygen <=> 5-Fluorocyclohexadiene-cis,cis-1,2-diol-1-carboxylate + NAD+ (R08109, EC 1.14.12.10). Catalysed by benzoate/toluate 1,2-dioxygenase subunit alpha: MYVA_5335; benzoate/toluate 1,2-dioxygenase subunit beta: MYVA_5336; benzoate/toluate 1,2-dioxygenase reductase component: MYVA_5337.
* 4-Fluorobenzoate => 4-Fluorocyclohexadiene-cis,cis-1,2-diol-1-carboxylate. 4-Fluorobenzoate + NADH + H+ + Oxygen <=> 4-Fluorocyclohexadiene-cis,cis-1,2-diol-1-carboxylate + NAD+ (R08110, EC 1.14.12.10). Catalysed by benzoate/toluate 1,2-dioxygenase subunit alpha: MYVA_5335; benzoate/toluate 1,2-dioxygenase subunit beta: MYVA_5336; benzoate/toluate 1,2-dioxygenase reductase component: MYVA_5337.

This pathway is Fluorobenzoate degradation - Mycolicibacterium vaccae.
KEGG pathway mvq00364
Class: Metabolism > Xenobiotics biodegradation and metabolism
